Organism: Brassica rapa
Source: MapMan bin assignment (PLAZA 5.0)

Genes assigned to this bin (3):
- BraA06t26865Z
- BraA07t30716Z
- BraA09t36064Z

MapMan bin: Cell cycle organisation > organellar DNA replication > DNA recombination > recombination mediator (RAD52)
Identifier: 13.5.7.2
Parent bin: Cell cycle organisation > organellar DNA replication > DNA recombination
